Pathway: Lipoic acid metabolism - Fervidobacterium islandicum
KEGG pathway fia00785
Organism: Fervidobacterium islandicum (Prokaryotes > Bacteria > Thermotogota > Fervidobacterium)
Genes are placed on KEGG's reference pathway by orthology. The organism may not use every step.
Class: Metabolism > Metabolism of cofactors and vitamins

## Glycine cleavage system (module M00621, complete in this genome)
1) Glycine + Lipoylprotein <=> [Protein]-S8-aminomethyldihydrolipoyllysine + CO2 (R03425, EC 1.4.4.2). Catalysed by glycine cleavage system P protein (glycine dehydrogenase) subunit 1: gcvPA (NA23_05435); glycine cleavage system P protein (glycine dehydrogenase) subunit 2: gcvPB (NA23_05430).
2) [Protein]-S8-aminomethyldihydrolipoyllysine + Tetrahydrofolate <=> Dihydrolipoylprotein + 5,10-Methylenetetrahydrofolate + Ammonia (R04125, EC 2.1.2.10). Catalysed by glycine cleavage system T protein (aminomethyltransferase): gcvT (NA23_05440).
3) Dihydrolipoylprotein <=> Lipoylprotein. Dihydrolipoylprotein + NAD+ <=> Lipoylprotein + NADH + H+ (R03815, EC 1.8.1.4). Catalysed by dihydrolipoyl dehydrogenase: lpdA (NA23_03995).
4) From the substrate of step 2: Glycine + Tetrahydrofolate => Ammonia + 5,10-Methylenetetrahydrofolate. Glycine + Tetrahydrofolate + NAD+ <=> 5,10-Methylenetetrahydrofolate + Ammonia + CO2 + NADH + H+ (R01221, EC 1.4.1.27). Catalysed by glycine cleavage system P protein (glycine dehydrogenase) subunit 1: gcvPA; glycine cleavage system P protein (glycine dehydrogenase) subunit 2: gcvPB; dihydrolipoyl dehydrogenase: lpdA; glycine cleavage system T protein (aminomethyltransferase): gcvT; glycine cleavage system H protein: gcvH (NA23_06365).

## Further reactions
* Octanoyl-[acp] => [Glycine cleavage system H]-N6-octanoyl-L-lysine. Octanoyl-[acp] + Glycine cleavage system H <=> [Glycine cleavage system H]-N6-octanoyl-L-lysine + Acyl-carrier protein (R12428, EC 2.3.1.181). Catalysed by lipoyl(octanoyl) transferase: NA23_08590.
* Enzyme N6-(dihydrolipoyl)lysine <=> Enzyme N6-(lipoyl)lysine. Enzyme N6-(dihydrolipoyl)lysine + NAD+ <=> Enzyme N6-(lipoyl)lysine + NADH + H+ (R07618, EC 1.8.1.4). Catalysed by dihydrolipoyl dehydrogenase: lpdA.
* [Glycine cleavage system H]-N6-octanoyl-L-lysine <=> Dihydrolipoylprotein (R12691). Catalysed by lipoyl synthase: NA23_09710; lipoyl synthase: NA23_05715.

## Modules complete in this genome
* Glycine cleavage system (M00621)
* Pyruvate oxidation, pyruvate => acetyl-CoA (M00307)
